L-lysine biosynthesis via AAA pathway in Mobilicoccus pelagius NBRC 104925

Class: Amino-acid biosynthesis. Proteins placed by automatic annotation (unreviewed entries).

Sub-pathway: L-lysine from L-alpha-aminoadipate (fungal route)
Step 3 of 3: saccharopine dehydrogenase (NAD(+), L-lysine-forming) (EC 1.5.1.7). Genes: MOPEL_135_01780 (H5UW32)
  L-saccharopine + NAD(+) + H2O = L-lysine + 2-oxoglutarate + NADH + H(+) [RHEA:12440]
